Pathway: Apelin signaling pathway - Harpia harpyja (harpy eagle)
KEGG pathway hhar04371
Organism: Harpia harpyja (harpy eagle) (Eukaryotes > Animals > Birds > Accipitriformes)
Projected from a reference pathway through KEGG orthologs, so not all of it need apply to this organism.
Only part of this genome's gene assignments is listed here.
Class: Environmental Information Processing > Signal transduction

## Interactions and regulation (reference wiring, genes placed by orthology)
The complex of 128138431 [NOTCH3] + JAG1 induces expression of CCND1.
APLN/APELA activates APLNR/128145603 [APLNR].
APLN/APELA represses expression of TGFBR1.
APLNR/128145603 [APLNR] binds GNAI1 group (GNAI1, GNAI3, GNB1, GNB5, GNG4, GNG5, GNG7, GNG10, GNG12, GNG13, GNGT2, 128137809 [GNAI], 128148331 [GNG11]), GNB1 group (GNB1, GNB5, GNG4, GNG5, GNG7, GNG10, GNG12, GNG13, GNGT2, 128136173 [GNAQ], 128148331 [GNG11]) and GNA13 group (GNA13, GNB1, GNB5, GNG4, GNG5, GNG7, GNG10, GNG12, GNG13, GNGT2, 128148331 [GNG11]).
APLNR/128145603 [APLNR] indirectly induces expression of PIK3C3/PIK3R4.
GNAI1 group activates PIK3CG/PIK3R5/PIK3R6 and PRKCE.
GNAI1 group inhibits ADCY1 group (ADCY1, ADCY2, ADCY3, ADCY5, ADCY6, ADCY7, ADCY8, ADCY9).
PRKCE activates HRAS group (HRAS, KRAS, NRAS, RRAS2, MRAS), SLC9A1 and MYLK4 group (MYLK4, MYLK2, MYLK, MYLK3, 128140767 [MYLK]).
MYLK4 group activates MYL2/MYL3/128140824 [MYL4] by phosphorylation.
HRAS group activates RAF1.
RAF1 activates MAP2K1/MAP2K2 by phosphorylation.
MAP2K1/MAP2K2 activates MAPK1 by phosphorylation.
MAPK1 activates RPS6KB1/RPS6KB2 by phosphorylation.
MAPK1 activates SLC9A1.
RPS6KB1/RPS6KB2 activates RPS6.
ADCY1 group activates 3',5'-Cyclic AMP.
3',5'-Cyclic AMP activates PRKACB.
PRKACB activates LIPE by phosphorylation.
PIK3CG/PIK3R5/PIK3R6 acts indirectly on AKT2/AKT1/AKT3 (phosphorylation).
AKT2/AKT1/AKT3 activates NOS1/NOS2/NOS3, MAPK1 and PDE3B by phosphorylation.
AKT2/AKT1/AKT3 indirectly activates MTOR.
NOS1/NOS2/NOS3 activates Nitric oxide.
MTOR activates RPS6KB1/RPS6KB2 by phosphorylation.
MAPK1 activates RPS6KB1/RPS6KB2.
MAPK1 induces expression of EGR1 and JAG1.
JAG1 binds 128138431 [NOTCH3].
EGR1 induces expression of SPP1.
PDE3B inhibits 3',5'-Cyclic AMP.
GNB1 group activates PRKAA1 group (PRKAA1, PRKAA2, PRKAB1, PRKAB2, PRKAG3, PRKAG2, PRKAG1, 128136034 [PRKAA], 128136279 [PRKAA]), HRAS group and PLCB1/PLCB4/PLCB2.
PLCB1/PLCB4/PLCB2 activates D-myo-Inositol 1,4,5-trisphosphate and Diacylglycerol.
Diacylglycerol activates PRKCE.
D-myo-Inositol 1,4,5-trisphosphate activates ITPR1/ITPR2/ITPR3 and RYR2/RYR3.
RYR2/RYR3 activates Calcium cation.
Calcium cation activates CALM1 group (CALM1, CALM2, CALML4, 128138140 [CALM], 128143030 [CALM]).
CALM1 group activates MYLK4 group and NOS1/NOS2/NOS3.
PRKAA1 group induces expression of PLIN1.
PRKAA1 group indirectly induces expression of PPARGC1A and KLF2.
PRKAA1 group indirectly represses expression of SPHK2/SPHK1.
PPARGC1A induces expression of NRF1 and TFAM.
KLF2 induces expression of NOS1/NOS2/NOS3.
SPHK2/SPHK1 activates Sphingosine 1-phosphate.
PIK3C3/PIK3R4 binds BECN1.
BECN1 activates MAP1LC3B/MAP1LC3C/128147095 [MAP1LC].
GNA13 group indirectly activates CAMK4/128148353 [CAMK4].
CAMK4/128148353 [CAMK4] inhibits HDAC5/HDAC4 by phosphorylation.
HDAC5/HDAC4 represses expression of MEF2A group (MEF2A, MEF2B, MEF2C, MEF2D, 128136248 [MEF2C]).
MEF2A group induces expression of KLF2.
TGFBR1 activates SMAD2/SMAD3.
SMAD2/SMAD3 binds SMAD4/128145962 [SMAD4].
The complex of SMAD4/128145962 [SMAD4] + SMAD2/SMAD3 induces expression of SPHK2/SPHK1, ACTA2 and CCN2/128152794 [CTGF].
The complex of SMAD4/128145962 [SMAD4] + SMAD2/SMAD3 represses expression of CDH1.
PLAT inhibits Fibrin.

## Genes
MYLK4 (128138825): myosin-light-chain kinase [K00907; EC 2.7.11.18]
MYLK2 (128140169): myosin-light-chain kinase [K00907; EC 2.7.11.18]
128140767: myosin-light-chain kinase [K00907; EC 2.7.11.18]
MYLK (128144218): myosin-light-chain kinase [K00907; EC 2.7.11.18]
MYLK3 (128146074): myosin-light-chain kinase [K00907; EC 2.7.11.18]
PIK3C3 (128136530): phosphatidylinositol 3-kinase [K00914; EC 2.7.1.137]
PLAT (128149828): (RefSeq) tissue-type plasminogen activator isoform X1 [K01343; EC 3.4.21.68]
128138140: calmodulin [K02183]
CALM1 (128139885): calmodulin [K02183]
128143030: calmodulin [K02183]
CALM2 (128150016): calmodulin [K02183]
CALML4 (128151008): calmodulin [K02183]
HRAS (128152841): GTPase HRas [K02833]
RPS6 (128137881): small subunit ribosomal protein S6e [K02991]
AGTR1 (128149410): angiotensin II receptor type 1 [K04166]
128145603: apelin receptor [K04174]
APLNR (128152524): apelin receptor [K04174]
PRKACB (128147765): protein kinase A [K04345; EC 2.7.11.11]
GNG12 (128147976): guanine nucleotide-binding protein G(I)/G(S)/G(O) subunit gamma-12 [K04347]
RAF1 (128137910): RAF proto-oncogene serine/threonine-protein kinase [K04366; EC 2.7.11.1]
MAP2K1 (128150730): mitogen-activated protein kinase kinase 1 [K04368; EC 2.7.12.2]
MAP2K2 (128148593): mitogen-activated protein kinase kinase 2 [K04369; EC 2.7.12.2]
MAPK1 (128145456): mitogen-activated protein kinase 1/3 [K04371; EC 2.7.11.24]
128136248: MADS-box transcription enhancer factor 2C [K04454]
MEF2C (128136295): MADS-box transcription enhancer factor 2C [K04454]
AKT2 (128136895): RAC serine/threonine-protein kinase [K04456; EC 2.7.11.1]
AKT1 (128140023): RAC serine/threonine-protein kinase [K04456; EC 2.7.11.1]
AKT3 (128150354): RAC serine/threonine-protein kinase [K04456; EC 2.7.11.1]
SMAD2 (128136785): mothers against decapentaplegic homolog 2 [K04500]
SMAD4 (128136504): mothers against decapentaplegic homolog 4 [K04501]
128145962: mothers against decapentaplegic homolog 4 [K04501]
CCND1 (128153073): G1/S-specific cyclin-D1 [K04503]
GNB1 (128143992): guanine nucleotide-binding protein G(I)/G(S)/G(T) subunit beta-1 [K04536]
GNB5 (128151047): guanine nucleotide-binding protein subunit beta-5 [K04539]
GNG4 (128150360): guanine nucleotide-binding protein G(I)/G(S)/G(O) subunit gamma-4 [K04541]
GNG5 (128147773): guanine nucleotide-binding protein G(I)/G(S)/G(O) subunit gamma-5 [K04542]
GNG7 (128147695): guanine nucleotide-binding protein G(I)/G(S)/G(O) subunit gamma-7 [K04543]
GNG10 (128136437): guanine nucleotide-binding protein G(I)/G(S)/G(O) subunit gamma-10 [K04545]
128148331: guanine nucleotide-binding protein G(I)/G(S)/G(O) subunit gamma-11 [K04546]
GNG13 (128135043): guanine nucleotide-binding protein G(I)/G(S)/G(O) subunit gamma-13 [K04547]
GNGT2 (128140870): guanine nucleotide-binding protein G(I)/G(S)/G(O) subunit gamma-T2 [K04549]
128137809: guanine nucleotide-binding protein G(i) subunit alpha [K04630]
GNAI1 (128142899): guanine nucleotide-binding protein G(i) subunit alpha [K04630]
GNAI3 (128154771): guanine nucleotide-binding protein G(i) subunit alpha [K04630]
128136173: guanine nucleotide-binding protein G(q) subunit alpha isoform X1 [K04634]
GNA13 (128150899): guanine nucleotide-binding protein subunit alpha-13 [K04639]
TGFBR1 (128146798): TGF-beta receptor type-1 [K04674; EC 2.7.11.30]
RPS6KB1 (128149563): ribosomal protein S6 kinase beta [K04688; EC 2.7.11.1]
RPS6KB2 (128153002): ribosomal protein S6 kinase beta [K04688; EC 2.7.11.1]
SPHK2 (128138206): sphingosine kinase [K04718; EC 2.7.1.91]
SPHK1 (128151338): sphingosine kinase [K04718; EC 2.7.1.91]
ITPR1 (128137280): inositol 1,4,5-triphosphate receptor type 1 [K04958]
ITPR2 (128143608): inositol 1,4,5-triphosphate receptor type 2 [K04959]
ITPR3 (128154560): inositol 1,4,5-triphosphate receptor type 3 [K04960]
RYR2 (128150009): ryanodine receptor 2 [K04962]
RYR3 (128139698): ryanodine receptor 3 [K04963]
APLN (128153812): apelin [K05225]
CDH1 (128145790): cadherin 1, type 1, E-cadherin [K05689]
SLC9A1 (128152666): solute carrier family 9 (sodium/hydrogen exchanger), member 1 [K05742]
SLC8A2 (128138129): solute carrier family 8 (sodium/calcium exchanger) [K05849]
SLC8A1 (128139136): solute carrier family 8 (sodium/calcium exchanger) [K05849]
SLC8A3 (128139640): solute carrier family 8 (sodium/calcium exchanger) [K05849]
PLCB1 (128140406): phosphatidylinositol phospholipase C, beta [K05858; EC 3.1.4.11]
PLCB4 (128140408): phosphatidylinositol phospholipase C, beta [K05858; EC 3.1.4.11]
PLCB2 (128153148): phosphatidylinositol phospholipase C, beta [K05858; EC 3.1.4.11]
CAMK4 (128137085): calcium/calmodulin-dependent protein kinase IV [K05869; EC 2.7.11.17]
128148353: calcium/calmodulin-dependent protein kinase IV [K05869; EC 2.7.11.17]
JAG1 (128140416): jagged-1 [K06052]
SPP1 (128134740): secreted phosphoprotein 1 [K06250]
CCN2 (128140507): connective tissue growth factor (insulin-like growth factor-binding protein 8) [K06827]
128152794: connective tissue growth factor (insulin-like growth factor-binding protein 8) [K06827]
LIPE (128138183): hormone-sensitive lipase [K07188; EC 3.1.1.79]
128136034: 5'-AMP-activated protein kinase, catalytic alpha subunit [K07198; EC 2.7.11.31]
128136279: 5'-AMP-activated protein kinase, catalytic alpha subunit [K07198; EC 2.7.11.31]
PRKAA1 (128136316): 5'-AMP-activated protein kinase, catalytic alpha subunit [K07198; EC 2.7.11.31]
PRKAA2 (128148496): 5'-AMP-activated protein kinase, catalytic alpha subunit [K07198; EC 2.7.11.31]
PRKAB1 (128145477): 5'-AMP-activated protein kinase, regulatory beta subunit [K07199]
PRKAB2 (128147701): 5'-AMP-activated protein kinase, regulatory beta subunit [K07199]
PRKAG3 (128144332): 5'-AMP-activated protein kinase, regulatory gamma subunit [K07200]
PRKAG2 (128150726): 5'-AMP-activated protein kinase, regulatory gamma subunit [K07200]
PRKAG1 (128152084): 5'-AMP-activated protein kinase, regulatory gamma subunit [K07200]
PPARGC1A (128138814): alpha peroxisome proliferator-activated receptor gamma coactivator 1-alpha [K07202]
MTOR (128143857): serine/threonine-protein kinase mTOR [K07203; EC 2.7.11.1]
KRAS (128142627): GTPase KRas [K07827]
NRAS (128154782): GTPase NRas [K07828]
RRAS2 (128152758): Ras-related protein R-Ras2 [K07830]
MRAS (128144092): Ras-related protein M-Ras [K07831]
ADCY1 (128144828): adenylate cyclase 1 [K08041; EC 4.6.1.1]
ADCY2 (128139522): adenylate cyclase 2 [K08042; EC 4.6.1.1]
ADCY3 (128151658): adenylate cyclase 3 [K08043; EC 4.6.1.1]
ADCY5 (128143681): adenylate cyclase 5 [K08045; EC 4.6.1.1]
ADCY6 (128152015): adenylate cyclase 6 [K08046; EC 4.6.1.1]
ADCY7 (128145407): adenylate cyclase 7 [K08047; EC 4.6.1.1]
ADCY8 (128142215): adenylate cyclase 8 [K08048; EC 4.6.1.1]
ADCY9 (128134865): adenylate cyclase 9 [K08049; EC 4.6.1.1]
PIK3R4 (128144061): phosphoinositide-3-kinase, regulatory subunit 4 [K08333; EC 2.7.11.1]
BECN1 (128141031): beclin [K08334]
PLIN1 (128151329): perilipin-1 [K08768]
EGR1 (128134365): early growth response protein 1 [K09203]
MEF2A (128151090): MADS-box transcription enhancer factor 2A [K09260]
MEF2B (128148508): MADS-box transcription enhancer factor 2B [K09261]
MEF2D (128145436): myocyte-specific enhancer factor 2D isoform X1 [K09262]
MYL2 (128145930): myosin regulatory light chain 2 [K10351]
MAP1LC3B (128146079): microtubule-associated protein 1 light chain [K10435]
128147095: microtubule-associated protein 1 light chain [K10435]
MAP1LC3C (128150114): microtubule-associated protein 1 light chain [K10435]
HDAC5 (128141256): histone deacetylase 4/5 [K11406; EC 3.5.1.98]
HDAC4 (128143777): histone deacetylase 4/5 [K11406; EC 3.5.1.98]
TFAM (128147231): transcription factor A, mitochondrial [K11830]
NRF1 (128143091): nuclear respiratory factor 1 [K11831]
ACTA2 (128147404): actin, aortic smooth muscle [K12313]
MYL3 (128151428): myosin light chain 3 [K12749]
128140824: myosin light chain 4 [K12750]
NOS1 (128146202): nitric-oxide synthase, brain [K13240; EC 1.14.13.39]
NOS2 (128148720): nitric-oxide synthase, inducible [K13241; EC 1.14.13.39]
NOS3 (128152128): nitric-oxide synthase, endothelial [K13242; EC 1.14.13.39]
PDE3B (128152385): cGMP-inhibited 3',5'-cyclic phosphodiesterase B [K13296; EC 3.1.4.17]
KLF2 (128148398): krueppel-like factor 2 [K17845]
PRKCE (128150173): novel protein kinase C epsilon type [K18050; EC 2.7.11.13]
128138431: Notch 3 [K20995]
PIK3CG (128142993): phosphatidylinositol-4,5-bisphosphate 3-kinase catalytic subunit gamma [K21289; EC 2.7.1.153]
PIK3R5 (128151166): phosphoinositide-3-kinase regulatory subunit 5/6 [K21290]
PIK3R6 (128151175): phosphoinositide-3-kinase regulatory subunit 5/6 [K21290]
SMAD3 (128151544): mothers against decapentaplegic homolog 3 [K23605]
APELA (128137539): apelin receptor early endogenous ligand [K25355]
